D-ribose degradation in Talaromyces stipitatus ATCC 10500

Class: Carbohydrate metabolism. Proteins placed by automatic annotation (unreviewed entries).

Sub-pathway: D-ribose 5-phosphate from beta-D-ribopyranose
Step 2 of 2: ribokinase (EC 2.7.1.15). Genes: TSTA_115610 (B8MAS6)
  D-ribose + ATP = D-ribose 5-phosphate + ADP + H(+) [RHEA:13697]
